Organism: Niallia circulans FDAARGOS 783, genome GCF_013267435.1 (Bacilli); 1 of 15 orthologous groups of one pathway present.

- NuoL, Membrane H+-translocase/NADH:ubiquinone oxidoreductase subunit 5 (chain L)/Multisubunit Na+/H+ antiporter, MnhA subunit (COG1009; EC 7.1.1.2): FOC77_RS12140 (WP_047940241.1, 506 aa), FOC77_RS19805 (WP_061799051.1, 796 aa), FOC77_RS25115 (WP_047940927.1, 805 aa)
  a ubiquinone + NADH + 5 H(+)(in) = a ubiquinol + NAD(+) + 4 H(+)(out)
Not found in this genome: NuoB (COG0377), NuoD (COG0649), NuoK (COG0713), NuoA (COG0838), NuoJ (COG0839), NuoC (COG0852), NuoH (COG1005), NuoN (COG1007), NuoM (COG1008), NuoG (COG1034), NuoI (COG1143), NuoF (COG1894), NuoE (COG1905), NDUFA12 (COG3761)

Pathway or system: NADH dehydrogenase.
